Organism: Macaca mulatta

Ligands in cell-cell communication lists:
RLN3: listed by ConnectomeDB2025; inferred from the human pair; PMID 14522968

Receptor: GPR135